Propanoate metabolism in unclassified Pseudoflavonifractor (metagenomic species pangenome msp_0701)
Subsystem of Gut microbiome atlas model msp_0701, a genome-scale metabolic model of unclassified Pseudoflavonifractor (metagenomic species pangenome msp_0701). It holds 10 reactions.
The model file names no subsystems; reactions are grouped by the subsystem or pathway that their identifiers have in BiGG, VMH, KEGG or MetaCyc, so a group may be only a fragment of its pathway.

1. acetyl-CoA:phosphate acetyltransferase (rxn00670), EC 2.3.1.8
   Phosphate + H+ + Propionyl-CoA ⇌ CoA + Propionyl phosphate  (cytosol)

2. ATP:acetate phosphotransferase (rxn00985), EC 2.7.2.1, 2.7.2.15
   ADP + Propionyl phosphate → ATP + H+ + Propionate  (cytosol)

3. 2-Methylcitrate oxaloacetate-lyase (rxn00679), EC 2.3.3.5, 4.1.3.31
   H2O + Oxaloacetate + Propionyl-CoA → CoA + H+ + 2-Methylcitrate  (cytosol)

4. 2-Hydroxybutyrate:NAD+ oxidoreductase (rxn00741), EC 1.1.1.27
   NADH + H+ + 2-Oxobutyrate → NAD + 2-Hydroxybutyrate  (cytosol)

5. Glycerone-phosphate phospho-lyase (rxn00748), EC 4.2.3.3
   Glycerone-phosphate → Phosphate + H+ + 2-Oxopropanal  (cytosol)

6. Acetoacetyl-CoA:acetate CoA-transferase (rxn00990), EC 2.8.3.8
   Acetate + Acetoacetyl-CoA ⇌ Acetyl-CoA + Acetoacetate  (cytosol)

7. Propane-1,2-diol:NAD+ oxidoreductase (rxn01615), EC 1.1.1.77
   NADH + H+ + L-Lactaldehyde → NAD + 1,2-Propanediol  (cytosol)

8. Propane-1,3-diol:NAD+ 1-oxidoreductase (rxn01710), EC 1.1.1.202
   NADH + H+ + Propanal → NAD + Optal  (cytosol)

9. Lactoyl-CoA hydro-lyase (rxn02123), EC 4.2.1.54
   Lactoyl-CoA ⇌ H2O + Acrylyl-CoA  (cytosol)

10. Propanoyl-CoA:(acceptor) 2,3-oxidoreductase (rxn06691), EC 1.3.99.3
   Propionyl-CoA + Electron-transferring flavoprotein ⇌ Acrylyl-CoA + Reduced electron-transferring flavoprotein  (cytosol)